Glycogen biosynthesis in Paracoccus lichenicola

Class: Glycan biosynthesis. Proteins placed by automatic annotation (unreviewed entries).

Member: glucose-1-phosphate adenylyltransferase (EC 2.7.7.27). Genes: glgC (GIY56_07850, A0A6L6HLZ0)
  alpha-D-glucose 1-phosphate + ATP + H(+) = ADP-alpha-D-glucose + diphosphate [RHEA:12120]
Member: starch synthase (EC 2.4.1.21). Genes: glgA (GIY56_07845, A0A6L6HLZ1)
  [(1->4)-alpha-D-glucosyl](n) + ADP-alpha-D-glucose = [(1->4)-alpha-D-glucosyl](n+1) + ADP + H(+) [RHEA:18189]
Other members. Genes: glgB (GIY56_14895, A0A6L6HTL9)
